Organism: Physcomitrium patens
Source: MapMan bin assignment (MapMan store resource 542)

Genes assigned to this bin (3):
- pp3c23_11170v3.1
- pp3c24_9740v3.1
- pp3c20_12680v3.1

MapMan bin: Protein biosynthesis > organelle machinery > mitochondrial ribosome biogenesis > large ribosomal subunit proteome > component uL1m
Identifier: 17.6.1.2.1
Parent bin: Protein biosynthesis > organelle machinery > mitochondrial ribosome biogenesis > large ribosomal subunit proteome
